One subsystem of Gut microbiome atlas model msp_1667, a genome-scale metabolic model of unclassified Christensenellaceae-Catabacteriaceae (metagenomic species pangenome msp_1667): 9 reactions.
The model file names no subsystems; reactions are grouped by the subsystem or pathway that their identifiers have in BiGG, VMH, KEGG or MetaCyc, so a group may be only a fragment of its pathway.

1. Acetyl-CoA:carbon-dioxide ligase (ADP-forming), EC 6.4.1.2
   ATP + Acetyl-CoA + H2CO3 <-> ADP + Phosphate + H+ + Malonyl-CoA  (cytosol)

2. (3R)-3-Hydroxypalmitoyl-[acyl-carrier-protein]:NADP+ oxidoreductase, EC 1.1.1.100, 2.3.1.85, 2.3.1.86
   NADPH + H+ + 3-oxohexadecanoyl-acp -> NADP + R-3-hydroxypalmitoyl-acyl-carrierprotein-  (cytosol)

3. (3R)-3-Hydroxyhexanoyl-[acyl-carrier-protein]:NADP+ oxidoreductase, EC 1.1.1.100, 2.3.1.85, 2.3.1.86
   NADPH + H+ + 3-Oxohexanoyl-[acp] -> NADP + D-3-Hydroxyhexanoyl-[acp]  (cytosol)

4. (3R)-3-Hydroxydecanoyl-[acyl-carrier-protein]:NADP+ oxidoreductase, EC 1.1.1.100, 2.3.1.85, 2.3.1.86
   NADPH + H+ + 3-oxodecanoyl-acp -> NADP + (R)-3-Hydroxydecanoyl-[acyl-carrier protein]  (cytosol)

5. (3R)-3-Hydroxybutanoyl-[acyl-carrier protein]:NADP+ oxidoreductase, EC 1.1.1.100, 2.3.1.85, 2.3.1.86
   NADP + (R)-3-Hydroxybutanoyl-[acyl-carrier protein] <-> NADPH + H+ + Acetoacetyl-ACP  (cytosol)

6. (3R)-3-Hydroxydodecanoyl-[acyl-carrier-protein]:NADP+ oxidoreductase, EC 1.1.1.100, 2.3.1.85, 2.3.1.86
   NADPH + H+ + 3-oxododecanoyl-acp -> NADP + D-3-Hydroxydodecanoyl-[acp]  (cytosol)

7. (3R)-3-Hydroxyoctanoyl-[acyl-carrier-protein]:NADP+ oxidoreductase, EC 1.1.1.100, 2.3.1.85, 2.3.1.86
   NADPH + H+ + 3-oxooctanoyl-acp -> NADP + (R)-3-Hydroxyoctanoyl-[acyl-carrier protein]  (cytosol)

8. (3R)-3-Hydroxytetradecanoyl-[acyl-carrier-protein]:NADP+, EC 1.1.1.100, 2.3.1.85, 2.3.1.86
   NADPH + H+ + 3-oxotetradecanoyl-acp -> NADP + HMA  (cytosol)

9. 3oxoacyl-acp reductase (c18:0), EC 1.1.1.100
   NADPH + H+ + 3-Oxostearoyl-[acp] -> NADP + 3-Hydroxystearoyl-[acp]  (cytosol)

Subsystem: Fatty acid biosynthesis